Organism: Lolium perenne
Source: MapMan bin assignment (PLAZA 5.0)

Holliday junction cleavage heterodimer (5):
V3.Lp_chr2_0G22790 V3.Lp_chr3_0G24114 V3.Lp_chr3_0G24138 V3.Lp_chr3_0G24116 V3.Lp_chr3_0G24112

MapMan bin: Cell cycle organisation > mitosis and meiosis > meiotic recombination > meiotic crossover > class II interference-insensitive crossover pathway > MUS81-dependent pathway
Identifier: 13.3.5.5.2.1
Parent bin: Cell cycle organisation > mitosis and meiosis > meiotic recombination > meiotic crossover > class II interference-insensitive crossover pathway
Child terms with annotated genes: Cell cycle organisation > mitosis and meiosis > meiotic recombination > meiotic crossover > class II interference-insensitive crossover pathway > MUS81-dependent pathway > MUS81-EME1 Holliday junction cleavage heterodimer (5)
